Path2Models BMID000000140260: Aflatoxin biosynthesis
Organism: Novosphingobium sp. PP1Y
1 reaction and 4 genes.
The model assigns no subsystems; reactions are grouped by the KEGG pathway of their KEGG reaction, so a group may be only a fragment of its pathway. Arrows are two-way because the pipeline did not curate directions.

1. Acetyl-CoA:carbon-dioxide ligase (ADP-forming) (MNXR358_i), EC 6.4.1.2
   H(+) + malonyl-CoA(5-) + ADP + phosphate ⇌ acetyl-CoA(4-) + ATP + bicarbonate  (intracellular)
   Genes: PP1Y_AT19599 or PP1Y_AT19609 or PP1Y_AT19621 or PP1Y_AT19630
   KEGG R00742

Genes: PP1Y_AT19599, PP1Y_AT19609, PP1Y_AT19621, PP1Y_AT19630